Pathway: Toluene degradation - Zhouia spongiae
KEGG pathway zsp00623
Organism: Zhouia spongiae (Prokaryotes > Bacteria > Bacteroidota > Zhouia)
The steps and any description are KEGG's general ones. This genome's genes are matched to them by orthology.
Class: Metabolism > Xenobiotics biodegradation and metabolism

Reactions
- 3-Chloro-2-methyldienelactone => 3-Chloro-2-methylmaleylacetate. 3-Chloro-2-methyldienelactone + H2O <=> 3-Chloro-2-methylmaleylacetate (R09220, EC 3.1.1.45). Catalysed by carboxymethylenebutenolidase: MQE36_15455.
- 2-Chloro-5-methyl-cis-dienelactone => 2-Chloro-5-methylmaleylacetate. 2-Chloro-5-methyl-cis-dienelactone + H2O <=> 2-Chloro-5-methylmaleylacetate (R09222, EC 3.1.1.45). Catalysed by carboxymethylenebutenolidase: MQE36_15455.
